A KEGG organism pathway
Organism: Sutterella megalosphaeroides (Prokaryotes > Bacteria > Betaproteobacteria > Sutterella)
Genes are placed on KEGG's reference pathway by orthology. The organism may not use every step.
Only part of this genome's gene assignments is listed here.

[Genes]
- dnaK (SUTMEG_20910): molecular chaperone DnaK [K04043]
- groL (SUTMEG_03810): 60 kDa chaperonin [K04077; EC 5.6.1.7]
- htpG (SUTMEG_12080): molecular chaperone HtpG [K04079]
- SUTMEG_t00040: tRNA-Met [K14230]
- SUTMEG_t00270: tRNA-Met [K14230]
- SUTMEG_t00320: tRNA-Met [K14230]

This pathway is Integrated stress response (ISR) signaling pathway - Sutterella megalosphaeroides.
KEGG pathway sutt04156
Class: Cellular Processes > Cell growth and death
